EMBL GEMs Algoriphagus marinus am2: Exchange and demand reactions
Organism: Algoriphagus marinus am2
134 reactions.

Boundary reactions, extracellular space, both ways: D-Glucose; H2O; H+; 2-Phosphoglycolate; L-Leucine; 3-Methylbutanoic acid; 3-Oxoadipate; L-alanine-D-glutamate-meso-2,6-diaminoheptanedioate; L-Alanine; 4-Hydroxy-L-threonine; Chloride; 5-Dehydro-D-gluconate; L-Arabinose; Acetoacetate; Acetaldehyde; Acetate; Phosphate; Ammonium; L-Malate; D-Alanyl-D-alanine; D-Alanine; Glycine; L-Arginine; Cys-Gly; Maltose; Amylose (n=300 repeat units, alpha-1,4-glc); N-Acetyl-D-glucosamine(anhydrous)N-Acetylmuramic acid; D Arabinose; Fe3+; L-Lysine; Ornithine; L-Aspartate; Potassium; L-Proline; Cellobiose; Methanol; Butyrate (n-C4:0); Calcium; Cellulose (n=4 repeating units); Choline sulfate; Citrate; Magnesium; Mn2+; Co2+; Zinc; Succinate; Formate; Oxalate; CO2; Cu2+; O2; L-Glutamate; Cytidine; Diacetyl; Decanoate (n-C10:0); Deoxycytidine; D-Serine; Celluose (n=500 repeating units, beta-1,4 glc); D-Galacturonate; Ethanolamine; Ethanol; H2; Fe2+; L-Fucose; Sn-Glycero-3-phosphoethanolamine; D-Galactose; Galactitol; Reduced glutathione; D-Gluconate; D-Glucuronate; Beta-1,3/1,4-glucan (Barley, n=1500, Glc beta1->3,4 Glc); Beta-1,3/1,4-glucan (Barley, n=6, Glc beta1->3,4 Glc); Beta-1,3/1,4-glucan (Barley, n=4, Glc beta1->3,4 Glc); D-Glyceraldehyde; Glycine betaine; Glycogen (n=1500 repeat units) (glc alpha 1,4/6 glc); Glycerol; Oxidized glutathione; Hydrogen peroxide; Guanine; Hydrogen sulfide; Hexanesulfonate; 4-Hydroxyphenylacetate; Hypoxanthine; Taurine; Isobutyrate; Indole 3 acetaldehyde; L-Idonate; L-Isoleucine; Myo-Inositol; KDO(2)-lipid IV(A); Lactose; L-Lactate; Laminaribiose; Laminarin (n=30 repeat units, beta -1,3 glc); Melibiose; Molybdate; Undecaprenyl diphosphate; NMN; Nitrite; Nitrate; Uridine; Undecaprenyl diphosphate galactose-rhamnose-mannose-abequose-acetyl; Octanoate (n-C8:0); L Ornithine; Phenylacetic acid; (R)-Pantothenate; Propionate (n-C3:0); Putrescine; Pyridoxamine; Pyridoxine; Pyruvate; Sulfate; Raffinose; Ribitol; Spermidine; Urea; Salmochelin-S4-Fe-III; Salmochelin-S4; D-Sorbitol; Sulfur; L-tartrate; Thiamin; Thymidine; Toluene; Undecaprenyl phosphate; Xylan (12 backbone units, 3 glcur side chain); Xylan (4 backbone units, 1 glcur side chain); Xylan (8 backbone units, 2 glcur side chain); D-Xylose.

Boundary reactions, cytosol, leaves the system: 5'-deoxyribose; Bis-molybdopterin guanine dinucleotide; Heme O; Siroheme.